Pathway: Nitrogen metabolism - Thermotoga maritima MSB8
KEGG pathway tmm00910
Organism: Thermotoga maritima MSB8 (Prokaryotes > Bacteria > Thermotogota > Thermotoga)
The steps and any description are KEGG's general ones. This genome's genes are matched to them by orthology.
Class: Metabolism > Energy metabolism

[Reactions]
  Ammonia => L-Glutamine. ATP + L-Glutamate + Ammonia <=> ADP + Orthophosphate + L-Glutamine (R00253, EC 6.3.1.2). Catalysed by glutamine synthetase: Tmari_0945.
  L-Glutamate <=> Ammonia. L-Glutamate + NAD+ + H2O <=> 2-Oxoglutarate + Ammonia + NADH + H+ (R00243, EC 1.4.1.3). Catalysed by glutamate dehydrogenase (NAD(P)+): Tmari_1018.
  L-Glutamate <=> Ammonia. L-Glutamate + NADP+ + H2O <=> 2-Oxoglutarate + Ammonia + NADPH + H+ (R00248, EC 1.4.1.13, 1.4.1.3). Catalysed by glutamate dehydrogenase (NAD(P)+): Tmari_1018; glutamate synthase (NADPH) small chain: Tmari_1649, Tmari_1224.
  L-Glutamine => L-Glutamate. 2 L-Glutamate + NADP+ <=> L-Glutamine + 2-Oxoglutarate + NADPH + H+ (R00114, EC 1.4.1.13). Catalysed by glutamate synthase (NADPH) small chain: Tmari_1649, Tmari_1224.
  Hydroxylamine => Ammonia. Ammonia + NAD+ + H2O <=> Hydroxylamine + NADH + H+ (R00143, EC 1.7.99.1). Catalysed by hydroxylamine reductase: Tmari_1179.
